Oxidative phosphorylation - Planctellipticum variicoloris
KEGG pathway pvar00190
Organism: Planctellipticum variicoloris (Prokaryotes > Bacteria > Planctomycetota > Planctellipticum)
Genes are placed on KEGG's reference pathway by orthology. The organism may not use every step.
Class: Metabolism > Energy metabolism

Reactions:
  Succinate + Quinone => Fumarate + Hydroquinone. Quinone + Succinate <=> Hydroquinone + Fumarate (R02164, EC 1.3.5.1). Catalysed by succinate dehydrogenase flavoprotein subunit: SH412_002615; succinate dehydrogenase iron-sulfur subunit: SH412_002614; succinate dehydrogenase cytochrome b subunit: SH412_002616.
  Ubiquinone + NADH + H+ => Ubiquinol + NAD+. Ubiquinone + NADH + H+ + 4 H+ <=> Ubiquinol + NAD+ + 4 H+ (R11945, EC 7.1.1.2). Catalysed by NADH-quinone oxidoreductase subunit A: SH412_001409, SH412_004630; NADH-quinone oxidoreductase subunit B: SH412_003593; NADH-quinone oxidoreductase subunit C: SH412_001408, SH412_004632; NADH-quinone oxidoreductase subunit D: SH412_001407, SH412_004634; NADH-quinone oxidoreductase subunit E: SH412_004635; NADH-quinone oxidoreductase subunit F: nuoF (SH412_004638); NADH-quinone oxidoreductase subunit G: SH412_004640; NADH-quinone oxidoreductase subunit H: SH412_002382, nuoH (SH412_004641); NADH-quinone oxidoreductase subunit I: SH412_001411, SH412_004642; NADH-quinone oxidoreductase subunit J: SH412_002381, SH412_004643; NADH-quinone oxidoreductase subunit K: nuoK (SH412_002380), nuoK (SH412_004644); NADH-quinone oxidoreductase subunit L: nuoL (SH412_002379); NADH-quinone oxidoreductase subunit M: SH412_000524, SH412_002378, SH412_003908, SH412_004646; NADH-quinone oxidoreductase subunit N: SH412_002377, SH412_003909, SH412_004647; NAD(P)H-quinone oxidoreductase subunit 5: SH412_003907, nuoL (SH412_004645).

Other genes on the map:
  SH412_004159: NAD(P)/FAD-dependent oxidoreductase [K03885; EC 1.6.5.9]
  SH412_000590: Rieske 2Fe-2S domain-containing protein [K03886; EC 7.1.1.8]
  cyoE (SH412_005065): heme o synthase [K02257; EC 2.5.1.141]
  SH412_005152: cytochrome C oxidase subunit IV family protein [K02277; EC 7.1.1.9]
  SH412_005066: cytochrome c oxidase subunit 3 [K02276; EC 7.1.1.9]
  SH412_005151: hypothetical protein [K02276; EC 7.1.1.9]
  SH412_005153: cytochrome c oxidase subunit 3 family protein [K02276; EC 7.1.1.9]
  SH412_005063: cbb3-type cytochrome c oxidase subunit I [K02274; EC 7.1.1.9]
  SH412_005154: cbb3-type cytochrome c oxidase subunit I [K02274; EC 7.1.1.9]
  coxB (SH412_005062): cytochrome c oxidase subunit II [K02275; EC 7.1.1.9]
  coxB (SH412_005155): cytochrome c oxidase subunit II [K02275; EC 7.1.1.9]
  ccoN (SH412_002858): cytochrome-c oxidase, cbb3-type subunit I [K15862; EC 7.1.1.9]
  SH412_002856: c-type cytochrome [K00406]
  atpA (SH412_002421): F0F1 ATP synthase subunit alpha [K02111; EC 7.1.2.2, 7.2.2.1]
  atpD (SH412_002418): F0F1 ATP synthase subunit beta [K02112; EC 7.1.2.2, 7.2.2.1]
  atpG (SH412_002420): ATP synthase F1 subunit gamma [K02115]
  atpH (SH412_002422): ATP synthase F1 subunit delta [K02113]
  atpC (SH412_002417): ATP synthase F1 subunit epsilon [K02114]
  atpB (SH412_002425): F0F1 ATP synthase subunit A [K02108]
  atpF (SH412_002423): F0F1 ATP synthase subunit B [K02109]
  atpE (SH412_002424): ATP synthase F0 subunit C [K02110]
  SH412_003985: inorganic diphosphatase [K01507; EC 3.6.1.1]
  ppk1 (SH412_000003): polyphosphate kinase 1 [K00937; EC 2.7.4.1]

Modules complete in this genome:
  NADH:quinone oxidoreductase, prokaryotes (M00144)
  Cytochrome c oxidase, prokaryotes (M00155)
  F-type ATPase, prokaryotes and chloroplasts (M00157)
